Carbohydrate-active enzymes of one genome, by CAZy family (locus or protein name [GenBank protein]).
Glycoside Hydrolases (GH) in 74 proteins; GlycosylTransferases (GT) in 45 proteins; Polysaccharide Lyases (PL) in 1 proteins; Carbohydrate Esterases (CE) in 6 proteins; Carbohydrate-Binding Modules (CBM) in 12 proteins

GH1 (7): LL023_06035 [UEG38705.1]; LL023_00260 [UEG37639.1]; LL023_16975 [UEG36607.1]; LL023_07685 [UEG39010.1]; LL023_06545 [UEG38801.1]; LL023_05740 (BglA) [UEG38650.1]; LL023_05880 [UEG38676.1]
GH2 (1): LL023_18860 [UEG36961.1]
GH3 (3): LL023_09180 (BglX) [UEG39289.1]; LL023_15265 (NagZ) [UEG36287.1]; LL023_14585 [UEG36162.1]
GH4 (3): LL023_14815 [UEG36203.1]; LL023_00100 [UEG37609.1]; LL023_07470 [UEG38968.1]
GH5 (1): LL023_21155 [UEG37386.1]
GH5+CBM35 (1): LL023_05875 [UEG38675.1]
GH8 (2): LL023_02670 (BcsZ) [UEG39649.1]; LL023_02630 [UEG38069.1]
GH13 (5): LL023_10075 (AmyA) [UEG39450.1]; LL023_13215 [UEG35900.1]; LL023_12155 [UEG35702.1]; LL023_21410 (TreC) [UEG37431.1]; LL023_00840 [UEG37752.1]
GH18+CBM5+CBM5 (1): LL023_16565 [UEG36531.1]
GH19 (1): LL023_16015 [UEG36428.1]
GH19+CBM73 (1): LL023_16555 [UEG36529.1]
GH20 (1): LL023_21390 [UEG37428.1]
GH23 (5): LL023_05420 (MltC) [UEG39672.1]; LL023_10970 (EmtA) [UEG39609.1]; LL023_16560 (IagB) [UEG36530.1]; LL023_07335 (MltF) [UEG38941.1]; LL023_20660 (SltY) [UEG37296.1]
GH23+CBM50+CBM50 (1): LL023_19655 (MltD) [UEG37113.1]
GH24 (4): LL023_12430 [UEG39734.1]; LL023_08780 [UEG39212.1]; LL023_04875 [UEG38490.1]; LL023_02735 (fragment) [UEG38088.1]
GH26 (1): LL023_15115 [UEG36259.1]
GH31 (3): LL023_00400 (YicI) [UEG37666.1]; LL023_01790 [UEG37922.1]; LL023_16950 [UEG36602.1]
GH32 (2): LL023_21195 [UEG37394.1]; LL023_21185 [UEG37392.1]
GH36 (2): LL023_04520 [UEG38421.1]; LL023_01895 [UEG37943.1]
GH37 (2): LL023_10990 [UEG39613.1]; LL023_02750 [UEG38091.1]
GH38 (2): LL023_17435 (MngB) [UEG36694.1]; LL023_21430 [UEG37435.1]
GH42 (1): LL023_15805 [UEG36390.1]
GH43 (1): LL023_20120 [UEG37196.1]
GH43+CBM91 (1): LL023_21320 [UEG37415.1]
GH53 (1): LL023_15810 [UEG36391.1]
GH65 (1): LL023_12190 [UEG35709.1]
GH73 (1): LL023_15400 (FlgJ) [UEG36313.1]
GH77 (1): LL023_03235 (MalQ) [UEG38181.1]
GH88 (1): LL023_05185 [UEG38547.1]
GH102 (1): LL023_06170 (MltA) [UEG38728.1]
GH103 (1): LL023_06625 (MltB) [UEG38816.1]
GH105 (1): LL023_10540 [UEG39531.1]
GH127 (1): LL023_00770 [UEG37738.1]
GH154 (1): LL023_05175 [UEG38545.1]
GH186 (2): LL023_15555 (MdoG) [UEG36344.1]; LL023_13150 [UEG35888.1]
GHnc (4): LL023_10125 [UEG39459.1]; LL023_00845 [UEG37753.1]; LL023_00130 [UEG37615.1]; LL023_15315 (YceG) [UEG36297.1]
GT1 (1): LL023_11505 [UEG35581.1]
GT2 (11): LL023_09485 (WcaE) [UEG39347.1]; LL023_02855 (ArnC) [UEG39654.1]; LL023_09465 (WcaA) [UEG39343.1]; LL023_00600 [UEG37705.1]; LL023_00570 [UEG37699.1]; LL023_00560 [UEG37697.1]; LL023_02660 (BcsA) [UEG38074.1]; LL023_11495 [UEG35579.1]; LL023_05330 (PgaC) [UEG38576.1]; LL023_15550 (MdoH) [UEG36343.1]; LL023_02930 [UEG38122.1]
GT4 (7): LL023_09510 (WcaI) [UEG39351.1]; LL023_09630 [UEG39374.1]; LL023_09620 [UEG39372.1]; LL023_09540 (WcaL) [UEG39357.1]; LL023_00640 [UEG37713.1]; LL023_00575 [UEG37700.1]; LL023_00580 [UEG37701.1]
GT5 (1): LL023_03195 (GlgA) [UEG38173.1]
GT9 (3): LL023_00585 (RfaQ) [UEG37702.1]; LL023_00610 (RfaC) [UEG37707.1]; LL023_00615 (RfaF) [UEG37708.1]
GT17 (1): LL023_10710 [UEG39719.1]
GT19 (1): LL023_19805 (LpxB) [UEG37136.1]
GT20 (1): LL023_10420 (OtsA) [UEG39509.1]
GT26 (1): LL023_02340 (RffM) [UEG38023.1]
GT28 (1): LL023_20220 (MurG) [UEG37214.1]
GT30 (1): LL023_00565 (WaaA) [UEG37698.1]
GT35 (2): LL023_03200 (GlgP) [UEG38174.1]; LL023_03230 (MalP) [UEG38180.1]
GT41 (1): LL023_10105 [UEG39455.1]
GT51 (4): LL023_07485 (PbpC) [UEG38971.1]; LL023_03330 (MrcA) [UEG38200.1]; LL023_04200 (MtgA) [UEG38361.1]; LL023_19960 (MrcB) [UEG37167.1]
GT56 (1): LL023_02330 [UEG38021.1]
GT83 (1): LL023_02870 (ArnT) [UEG38110.1]
GT84+GH189+GH94 (1): LL023_12385 [UEG35746.1]
GT100 (1): LL023_09615 [UEG39371.1]
GT119 (2): LL023_20225 (FtsW) [UEG37215.1]; LL023_17780 (MrdB) [UEG36753.1]
GT120 (1): LL023_02335 (WzyE) [UEG38022.1]
GT121 (1): LL023_00595 [UEG37704.1]
GTnc (1): LL023_09475 (WcaC) [UEG39345.1]
PL22 (1): LL023_05960 [UEG38691.1]
CE4 (1): LL023_15890 (PuuE) [UEG39761.1]
CE4+GH153 (1): LL023_05335 (PgaB) [UEG38577.1]
CE8 (1): LL023_17260 [UEG36664.1]
CE9 (2): LL023_04545 (NagA) [UEG38426.1]; LL023_17630 (NagA) [UEG36731.1]
CE11 (1): LL023_20190 (LpxC) [UEG37208.1]
CBM34+GH13 (1): LL023_19175 (MalZ) [UEG37022.1]
CBM48+GH13 (2): LL023_03180 (GlgB) [UEG38170.1]; LL023_03185 (GlgX) [UEG38171.1]
CBM50 (4): LL023_10630 (MepM) [UEG39547.1]; LL023_18390 (LysM) [UEG36869.1]; LL023_06410 (NlpD) [UEG38774.1]; LL023_05810 [UEG38663.1]

Together, these records describe Enterobacter ludwigii 197.